Organism: Rubrivivax gelatinosus IL144. Proteins placed by automatic annotation (unreviewed entries).

Sub-pathway: L-seryl-tRNA(Sec) from L-serine and tRNA(Sec)
Step 1 of 1: serine--tRNA ligase (EC 6.1.1.11). Genes: serS (RGE_35310, I0HV33)
  tRNA(Sec) + L-serine + ATP = L-seryl-tRNA(Sec) + AMP + diphosphate + H(+) [RHEA:42580]
  tRNA(Ser) + L-serine + ATP = L-seryl-tRNA(Ser) + AMP + diphosphate + H(+) [RHEA:12292]

Sub-pathway: selenocysteinyl-tRNA(Sec) from L-seryl-tRNA(Sec) (bacterial route)
Step 1 of 1: L-seryl-tRNA(Sec) selenium transferase (EC 2.9.1.1). Genes: selA (RGE_11380, I0HN92)
  L-seryl-tRNA(Sec) + selenophosphate + H(+) = L-selenocysteinyl-tRNA(Sec) + phosphate [RHEA:22728]

Pathway: selenocysteinyl-tRNA(Sec) biosynthesis (aminoacyl-trna biosynthesis) in Rubrivivax gelatinosus IL144.
